Nucleotide Salvage Pathway in Cryobacterium roopkundense RuG17
Subsystem of EMBL GEMs Cryobacterium roopkundense RuG17, a genome-scale metabolic model of Cryobacterium roopkundense RuG17. It holds 89 reactions and 50 genes.
The model file names no subsystems; reactions are grouped by the subsystem or pathway that their identifiers have in BiGG, VMH, KEGG or MetaCyc, so a group may be only a fragment of its pathway.

1. Adenylate kinase (ADK1), EC 2.7.4.3
   AMP + ATP <-> 2 ADP  (cytosol)
   Genes: WP_035834662.1

2. Adentylate kinase (GTP) (ADK3), EC 2.7.4.4
   AMP + GTP <-> ADP + GDP  (cytosol)
   Genes: WP_035834662.1

3. Adenylate cyclase (ADNCYC), EC 4.6.1.1
   ATP -> CAMP + Diphosphate  (cytosol)
   Genes: WP_035835197.1

4. 3',5'-cyclic-nucleotide phosphodiesterase (PDE1), EC 3.1.4.53
   CAMP + H2O -> AMP + H+  (cytosol)
   Genes: WP_035835151.1 or WP_035835483.1 or WP_052541940.1

5. ATP amine hydrolysis (spontaneous) (ATPHs), EC 3.5.4.18
   ATP + H+ + H2O -> ITP + Ammonium  (cytosol)
   Genes: none (spontaneous)

6. Adentylate kinase (ITP) (ADK4)
   AMP + ITP <-> ADP + IDP  (cytosol)
   Genes: WP_035834662.1

7. Nucleoside-triphosphatase (ITP) (NTP10), EC 3.6.1.5
   H2O + ITP -> H+ + IDP + Phosphate  (cytosol)
   Genes: WP_035837001.1

8. Nucleoside triphosphate pyrophosphorylase (itp) (NTPP9), EC 3.6.1.8
   H2O + ITP -> H+ + IMP + Diphosphate  (cytosol)
   Genes: WP_035837919.1

9. 5'-nucleotidase (IMP) (NTD11), EC 3.1.3.5
   H2O + IMP -> Inosine + Phosphate  (cytosol)
   Genes: WP_035835829.1

10. Inosine hydrolase (INSH), EC 3.2.2.8
   H2O + Inosine -> Hypoxanthine + D-Ribose  (cytosol)
   Genes: WP_035834554.1

11. Hypoxanthine dehydrogenase (HXAND), EC 1.17.1.4
   H2O + Hypoxanthine + NAD+ -> H+ + NADH + Xanthine  (cytosol)
   Genes: WP_035835565.1

12. Purine-nucleoside phosphorylase (Xanthosine) (PUNP7), EC 2.4.2.1
   Phosphate + Xanthosine <-> Alpha-D-Ribose 1-phosphate + Xanthine  (cytosol)
   Genes: WP_035836266.1

13. Purine-nucleoside phosphorylase (Adenosine) (PUNP1), EC 2.4.2.1
   Adenosine + Phosphate <-> Adenine + Alpha-D-Ribose 1-phosphate  (cytosol)
   Genes: WP_035836266.1

14. Purine-nucleoside phosphorylase (Deoxyadenosine) (PUNP2), EC 2.4.2.1
   Deoxyadenosine + Phosphate <-> 2-Deoxy-D-ribose 1-phosphate + Adenine  (cytosol)
   Genes: WP_035836266.1

15. Purine-nucleoside phosphorylase (Deoxyguanosine) (PUNP4), EC 2.4.2.4
   Deoxyguanosine + Phosphate <-> 2-Deoxy-D-ribose 1-phosphate + Guanine  (cytosol)
   Genes: WP_035836266.1

16. Purine-nucleoside phosphorylase (Deoxyinosine) (PUNP6), EC 2.4.2.4
   Deoxyinosine + Phosphate <-> 2-Deoxy-D-ribose 1-phosphate + Hypoxanthine  (cytosol)
   Genes: WP_035836266.1

17. Thymidine phosphorylase (TMDPP), EC 2.4.2.4
   Phosphate + Thymidine <-> 2-Deoxy-D-ribose 1-phosphate + Thymine  (cytosol)
   Genes: WP_035836927.1

18. Hypoxanthine phosphoribosyltransferase (Hypoxanthine) (HXPRT), EC 2.4.2.8
   Hypoxanthine + 5-Phospho-alpha-D-ribose 1-diphosphate -> IMP + Diphosphate  (cytosol)
   Genes: WP_035835987.1

19. Purine-nucleoside phosphorylase (Inosine) (PUNP5), EC 2.4.2.15
   Inosine + Phosphate <-> Hypoxanthine + Alpha-D-Ribose 1-phosphate  (cytosol)
   Genes: WP_035836266.1

20. Purine-nucleoside phosphorylase (Guanosine) (PUNP3), EC 2.4.2.15
   Guanosine + Phosphate <-> Guanine + Alpha-D-Ribose 1-phosphate  (cytosol)
   Genes: WP_035836266.1

21. Guanine deaminase (GUAD), EC 3.5.4.3
   Guanine + H+ + H2O -> Ammonium + Xanthine  (cytosol)
   Genes: WP_052541990.1

22. Xanthine dehydrogenase (XAND), EC 1.17.1.4
   H2O + NAD+ + Xanthine -> H+ + NADH + Urate  (cytosol)
   Genes: WP_035835565.1

23. Guanine phosphoribosyltransferase (GUAPRT), EC 2.4.2.8
   Guanine + 5-Phospho-alpha-D-ribose 1-diphosphate -> GMP + Diphosphate  (cytosol)
   Genes: WP_035835987.1

24. Guanylate kinase (GMP:ATP) (GK1), EC 2.7.4.8
   ATP + GMP <-> ADP + GDP  (cytosol)
   Genes: WP_035835751.1

25. Cytosine deaminase (CSND), EC 3.5.4.1
   Cytosine + H+ + H2O -> Ammonium + Uracil  (cytosol)
   Genes: WP_084141265.1

26. Uracil phosphoribosyltransferase (UPPRT), EC 2.4.2.9
   5-Phospho-alpha-D-ribose 1-diphosphate + Uracil -> Diphosphate + UMP  (cytosol)
   Genes: WP_035835757.1 or WP_035837045.1

27. 5'-nucleotidase (UMP) (NTD2), EC 3.1.3.5
   H2O + UMP -> Phosphate + Uridine  (cytosol)
   Genes: WP_035835829.1 or WP_035836940.1

28. Uridine kinase  ATPUridine (URIK1), EC 2.7.1.48
   ATP + Uridine -> ADP + H+ + UMP  (cytosol)
   Genes: WP_035834679.1

29. UMP kinase (UMPK), EC 2.7.4.4
   ATP + UMP <-> ADP + UDP  (cytosol)
   Genes: WP_035836914.1 or WP_035838130.1

30. Uridine kinase (GTP:Uridine) (URIK2), EC 2.7.1.48
   GTP + Uridine -> GDP + H+ + UMP  (cytosol)
   Genes: WP_035834679.1

31. Cytidylate kinase (CMP) (CYTK1), EC 2.7.4.25
   ATP + CMP <-> ADP + CDP  (cytosol)
   Genes: WP_035838130.1

32. Nucleoside-diphosphate kinase (ATP:CDP) (NDPK3), EC 2.7.4.6
   ATP + CDP <-> ADP + CTP  (cytosol)
   Genes: WP_035836699.1

33. Nucleoside-triphosphatase (CTP) (NTP5), EC 3.6.1.5
   CTP + H2O -> CDP + H+ + Phosphate  (cytosol)
   Genes: WP_035837001.1

34. Pyruvate kinase(4) (PYK4), EC 2.7.1.40
   CDP + H+ + Phosphoenolpyruvate -> CTP + Pyruvate  (cytosol)
   Genes: WP_084141311.1

35. Nucleoside triphosphate pyrophosphorylase (ctp) (NTPP4), EC 3.6.1.8
   CTP + H2O -> CMP + H+ + Diphosphate  (cytosol)
   Genes: WP_035834916.1 or WP_084141019.1

36. Ribonucleoside-diphosphate reductase (CDP) (RNDR3), EC 1.17.4.1
   CDP + Reduced thioredoxin -> DCDP + H2O + Oxidized thioredoxin  (cytosol)
   Genes: WP_035835229.1 or WP_035836905.1 or (WP_035838180.1 and WP_052542498.1)

37. Cytidylate kinase (dCMP) (CYTK2), EC 2.7.4.25
   ATP + DCMP <-> ADP + DCDP  (cytosol)
   Genes: WP_035838130.1

38. Nucleoside-diphosphate kinase (ATP:dCDP) (NDPK7), EC 2.7.4.6
   ATP + DCDP <-> ADP + DCTP  (cytosol)
   Genes: WP_035836699.1

39. DCTP deaminase (DCTPD), EC 3.5.4.13
   DCTP + H+ + H2O -> DUTP + Ammonium  (cytosol)
   Genes: WP_035836367.1

40. DUTP diphosphatase (DUTPDP), EC 3.6.1.23
   DUTP + H2O -> DUMP + H+ + Diphosphate  (cytosol)
   Genes: WP_052542259.1 or WP_084141019.1

41. 5'-nucleotidase (dUMP) (NTD1), EC 3.1.3.89
   DUMP + H2O -> Deoxyuridine + Phosphate  (cytosol)
   Genes: WP_035835829.1 or WP_035836940.1

42. Deoxyuridine kinase (ATP:Deoxyuridine) (DURIK1), EC 2.7.1.21
   ATP + Deoxyuridine -> ADP + DUMP + H+  (cytosol)
   Genes: WP_035835441.1

43. Uridylate kinase (dUMP) (URIDK2r), EC 2.7.4.9
   ATP + DUMP <-> ADP + DUDP  (cytosol)
   Genes: WP_035837565.1 or WP_035838130.1

44. Nucleoside-diphosphate kinase (ATP:dUDP) (NDPK6), EC 2.7.4.6
   ATP + DUDP <-> ADP + DUTP  (cytosol)
   Genes: WP_035836699.1

45. Nucleoside triphosphate pyrophosphorylase (dctp) (NTPP3), EC 3.6.1.65
   DCTP + H2O -> DCMP + H+ + Diphosphate  (cytosol)
   Genes: WP_035834916.1 or WP_084141019.1

46. 5'-nucleotidase (dCMP) (NTD3), EC 3.1.3.89
   DCMP + H2O -> Deoxycytidine + Phosphate  (cytosol)
   Genes: WP_035835829.1

47. Diguanylate cyclase (DGUNC)
   2 GTP -> 2 Diphosphate + Cyclic diguanosine monophosphate  (cytosol)
   Genes: WP_035835226.1 or WP_035835306.1 or WP_035835452.1 or WP_035836466.1 or WP_052541833.1 or WP_052542210.1 or WP_052542345.1 or WP_084141033.1

48. GTP diphosphohydrolase (GTPH1), EC 3.6.1.5
   GTP + 2 H2O -> GMP + 2 H+ + 2 Phosphate  (cytosol)
   Genes: WP_035835777.1

49. GTP amine hydrolysis (spontaneous) (GTPHs)
   GTP + H+ + H2O -> Ammonium + XTP  (cytosol)
   Genes: none (spontaneous)

50. Nucleoside triphosphate pyrophosphorylase (xtp) (NTPP11), EC 3.6.1.66
   H2O + XTP -> H+ + Diphosphate + Xanthosine 5'-phosphate  (cytosol)
   Genes: WP_035837919.1

51. 5'-nucleotidase (XMP) (NTD10), EC 3.1.3.5
   H2O + Xanthosine 5'-phosphate -> Phosphate + Xanthosine  (cytosol)
   Genes: WP_035835829.1

52. Xanthosine hydrolase (XTSNH), EC 3.2.2.1
   H2O + Xanthosine -> D-Ribose + Xanthine  (cytosol)
   Genes: WP_035834554.1

53. Guanylate cyclase (GUACYC), EC 4.6.1.2
   GTP -> 3',5'-Cyclic GMP + Diphosphate  (cytosol)
   Genes: WP_035835197.1

54. 3',5'-cyclic-nucleotide phosphodiesterase (PDE4), EC 3.1.4.35
   3',5'-Cyclic GMP + H2O -> GMP + H+  (cytosol)
   Genes: WP_035835151.1 or WP_035835483.1

55. Linear diguanylate phosphodiesterase (LDGUNPD)
   H2O + 5-Phosphoguanylyl(3->5)guanosine -> 2 GMP + H+  (cytosol)

56. Nucleoside-diphosphate kinase (ATP:GDP) (NDPK1), EC 2.7.4.6
   ATP + GDP <-> ADP + GTP  (cytosol)
   Genes: WP_035836699.1

57. Nucleoside-diphosphate kinase (ATP:UDP) (NDPK2), EC 2.7.4.6
   ATP + UDP <-> ADP + UTP  (cytosol)
   Genes: WP_035836699.1

58. Nucleoside triphosphate pyrophosphorylase (utp) (NTPP8), EC 3.6.1.8
   H2O + UTP -> H+ + Diphosphate + UMP  (cytosol)
   Genes: WP_084141019.1

59. Nicotinate-nucleotide adenylyltransferase (NNATr), EC 2.7.7.18
   ATP + H+ + Nicotinate D-ribonucleotide <-> Deamino-NAD+ + Diphosphate  (cytosol)
   Genes: WP_035836709.1

60. 5'-nucleotidase (CMP) (NTD4), EC 3.1.3.91
   CMP + H2O -> Cytidine + Phosphate  (cytosol)
   Genes: WP_035835829.1

61. Cytidine deaminase (CYTD), EC 3.5.4.5
   Cytidine + H+ + H2O -> Ammonium + Uridine  (cytosol)
   Genes: WP_035836928.1

62. ATP:cytidine 5'-phosphotransferase (CYTDK1), EC 2.7.1.48
   ATP + Cytidine -> ADP + CMP + H+  (cytosol)
   Genes: WP_035834679.1

63. Cytidine kinase (GTP) (CYTDK2), EC 2.7.1.48
   Cytidine + GTP -> CMP + GDP + H+  (cytosol)
   Genes: WP_035834679.1

64. 5'-nucleotidase (AMP) (NTD7), EC 3.1.3.5
   AMP + H2O -> Adenosine + Phosphate  (cytosol)
   Genes: WP_035835829.1

65. Adenosine deaminase (ADA), EC 3.5.4.4
   Adenosine + H+ + H2O -> Inosine + Ammonium  (cytosol)
   Genes: WP_035837202.1 or WP_084141164.1

66. Nucleoside-triphosphatase (GTP) (NTP3), EC 3.6.5.6
   GTP + H2O -> GDP + H+ + Phosphate  (cytosol)
   Genes: WP_035837001.1

67. Nucleoside triphosphate pyrophosphorylase (gtp) (NTPP2), EC 3.6.1.8
   GTP + H2O -> GMP + H+ + Diphosphate  (cytosol)
   Genes: WP_035835308.1 or WP_084141019.1

68. Nucleoside triphosphate pyrophosphorylase (atp) (NTPP6), EC 3.6.1.8
   ATP + H2O -> AMP + H+ + Diphosphate  (cytosol)
   Genes: WP_084141019.1

69. Nucleoside triphosphate tripolyhydrolase (NTPTP2)
   GTP + H2O -> Guanosine + Inorganic triphosphate  (cytosol)
   Genes: WP_084140950.1

70. Pyruvate kinase(2) (PYK2), EC 2.7.1.40
   H+ + Phosphoenolpyruvate + UDP -> Pyruvate + UTP  (cytosol)
   Genes: WP_084141311.1

71. Pyruvate kinase(3) (PYK3), EC 2.7.1.40
   GDP + H+ + Phosphoenolpyruvate -> GTP + Pyruvate  (cytosol)
   Genes: WP_084141311.1

72. Ribonucleoside-diphosphate reductase (ADP) (RNDR1), EC 1.17.4.1
   ADP + Reduced thioredoxin -> DADP + H2O + Oxidized thioredoxin  (cytosol)
   Genes: WP_035835229.1 or WP_035836905.1

73. Deoxyadenylate kinase (DADK), EC 2.7.4.3
   ATP + DAMP <-> ADP + DADP  (cytosol)
   Genes: WP_035835234.1

74. Nucleoside-diphosphate kinase (ATP:dADP) (NDPK8), EC 2.7.4.6
   ATP + DADP <-> ADP + DATP  (cytosol)
   Genes: WP_035836699.1

75. Nucleoside triphosphate pyrophosphorylase (datp) (NTPP5), EC 3.6.1.19
   DATP + H2O -> DAMP + H+ + Diphosphate  (cytosol)
   Genes: WP_084141019.1

76. 5'-nucleotidase (dAMP) (NTD6), EC 3.1.3.89
   DAMP + H2O -> Deoxyadenosine + Phosphate  (cytosol)
   Genes: WP_035835829.1

77. Deoxyadenosine deaminase (DADA), EC 3.5.4.4
   Deoxyadenosine + H+ + H2O -> Deoxyinosine + Ammonium  (cytosol)
   Genes: WP_035837202.1

78. Ribonucleoside-diphosphate reductase (GDP) (RNDR2), EC 1.17.4.1
   GDP + Reduced thioredoxin -> DGDP + H2O + Oxidized thioredoxin  (cytosol)
   Genes: WP_035835229.1 or WP_035836905.1 or (WP_035838180.1 and WP_052542498.1)

79. Deoxyguanylate kinase (dGMP:ATP) (DGK1), EC 2.7.4.8
   ATP + DGMP <-> ADP + DGDP  (cytosol)
   Genes: WP_035835751.1

80. Nucleoside-diphosphate kinase (ATP:dGDP) (NDPK5), EC 2.7.4.6
   ATP + DGDP <-> ADP + DGTP  (cytosol)
   Genes: WP_035836699.1

81. Nucleoside triphosphate pyrophosphorylase (dgtp) (NTPP1), EC 3.6.1.19
   DGTP + H2O -> DGMP + H+ + Diphosphate  (cytosol)
   Genes: WP_035835308.1 or WP_084141019.1

82. 5'-nucleotidase (dGMP) (NTD8), EC 3.1.3.89
   DGMP + H2O -> Deoxyguanosine + Phosphate  (cytosol)
   Genes: WP_035835829.1

83. Nucleoside triphosphate tripolyhydrolase (NTPTP1), EC 3.1.5.1
   DGTP + H2O -> Deoxyguanosine + Inorganic triphosphate  (cytosol)
   Genes: WP_084140950.1

84. Ribonucleoside-diphosphate reductase (UDP) (RNDR4), EC 1.17.4.1
   Reduced thioredoxin + UDP -> DUDP + H2O + Oxidized thioredoxin  (cytosol)
   Genes: WP_035835229.1 or WP_035836905.1

85. DTMP kinase (DTMPK), EC 2.7.4.9
   ATP + DTMP <-> ADP + DTDP  (cytosol)
   Genes: WP_035837565.1

86. Nucleoside-diphosphate kinase (ATP:dTDP) (NDPK4), EC 2.7.4.6
   ATP + DTDP <-> ADP + DTTP  (cytosol)
   Genes: WP_035836699.1

87. Nucleoside triphosphate pyrophosphorylase (dttp) (NTPP7), EC 3.6.1.19
   DTTP + H2O -> DTMP + H+ + Diphosphate  (cytosol)
   Genes: WP_084141019.1

88. 5'-nucleotidase (dTMP) (NTD5), EC 3.1.3.89
   DTMP + H2O -> Phosphate + Thymidine  (cytosol)
   Genes: WP_035835829.1 or WP_035836940.1

89. Thymidine kinase (ATP:thymidine) (TMDK1), EC 2.7.1.21
   ATP + Thymidine -> ADP + DTMP + H+  (cytosol)
   Genes: WP_035835441.1

Genes: WP_035837202.1, WP_084141164.1, WP_035834662.1, WP_035835197.1, WP_084141265.1, WP_035836928.1, WP_035834679.1, WP_035838130.1, WP_035835234.1, WP_035836367.1, WP_035835751.1, WP_035835226.1, WP_035835306.1, WP_035835452.1, WP_035836466.1, WP_052541833.1, WP_052542210.1, WP_052542345.1, WP_084141033.1, WP_035837565.1, WP_035835441.1, WP_052542259.1, WP_084141019.1, WP_035835777.1, WP_052541990.1, WP_035835987.1, WP_035835565.1, WP_035834554.1, WP_035836699.1, WP_035836709.1, WP_035835829.1, WP_035836940.1, WP_035837001.1, WP_035835308.1, WP_035837919.1, WP_035834916.1, WP_084140950.1, WP_035835151.1, WP_035835483.1, WP_052541940.1, WP_035836266.1, WP_084141311.1, WP_035835229.1, WP_035836905.1, WP_035838180.1, WP_052542498.1, WP_035836927.1, WP_035836914.1, WP_035835757.1, WP_035837045.1